Protein translocation > chloroplast > inner envelope TIC translocation system > AAA-ATPase motor complex > FtsH12-FtsHi subcomplex
Quercus lobata, MapMan bin assignment (PLAZA 5.0)

Identifier: 23.1.3.4.1
Parent bin: Protein translocation > chloroplast > inner envelope TIC translocation system > AAA-ATPase motor complex
Child terms with annotated genes: Protein translocation > chloroplast > inner envelope TIC translocation system > AAA-ATPase motor complex > FtsH12-FtsHi subcomplex > component FtsH12 (1); Protein translocation > chloroplast > inner envelope TIC translocation system > AAA-ATPase motor complex > FtsH12-FtsHi subcomplex > component FtsHi (3)

Protein translocation > chloroplast > inner envelope TIC translocation system > AAA-ATPase motor complex > FtsH12-FtsHi subcomplex > component FtsH12 (1):
- FTSH12 (FTSH protease 12)

Protein translocation > chloroplast > inner envelope TIC translocation system > AAA-ATPase motor complex > FtsH12-FtsHi subcomplex > component FtsHi (3):
LOC115975866 EMB3144 EMB2083
